A KEGG organism pathway
Organism: Nitrincola iocasae (Prokaryotes > Bacteria > other Gammaproteobacteria > Nitrincola)
Projected from a reference pathway through KEGG orthologs, so not all of it need apply to this organism.

## Reaction sequence 1
1) L-Glutamate => N-Acetyl-L-glutamate. Acetyl-CoA + L-Glutamate <=> CoA + N-Acetyl-L-glutamate (R00259, EC 2.3.1.1). Catalysed by glutamate N-acetyltransferase / amino-acid N-acetyltransferase: argJ (F5I99_04345); amino-acid N-acetyltransferase: F5I99_17290.
2) N-Acetyl-L-glutamate => N-Acetyl-L-glutamate 5-phosphate. ATP + N-Acetyl-L-glutamate <=> ADP + N-Acetyl-L-glutamate 5-phosphate (R02649, EC 2.7.2.8). Catalysed by acetylglutamate kinase: argB (F5I99_17825).
3) N-Acetyl-L-glutamate 5-phosphate => N-Acetyl-L-glutamate 5-semialdehyde. N-Acetyl-L-glutamate 5-semialdehyde + Orthophosphate + NADP+ <=> N-Acetyl-L-glutamate 5-phosphate + NADPH + H+ (R03443, EC 1.2.1.38). Catalysed by N-acetyl-gamma-glutamyl-phosphate reductase: F5I99_02935.
4) N-Acetyl-L-glutamate 5-semialdehyde => N-Acetylornithine. N-Acetylornithine + 2-Oxoglutarate <=> N-Acetyl-L-glutamate 5-semialdehyde + L-Glutamate (R02283, EC 2.6.1.11). Catalysed by acetylornithine/N-succinyldiaminopimelate aminotransferase: F5I99_04630.
5) N-Acetylornithine => L-Ornithine. N-Acetylornithine + H2O <=> Acetate + L-Ornithine (R00669, EC 3.5.1.16). Catalysed by acetylornithine deacetylase: F5I99_12570. Alternatively: N-Acetylornithine + L-Glutamate <=> L-Ornithine + N-Acetyl-L-glutamate (R02282, EC 2.3.1.35). Catalysed by glutamate N-acetyltransferase / amino-acid N-acetyltransferase: argJ.

## Reaction sequence 2
1) Carbamoyl phosphate + L-Ornithine => L-Citrulline. Carbamoyl phosphate + L-Ornithine <=> Orthophosphate + L-Citrulline (R01398, EC 2.1.3.3). Catalysed by ornithine carbamoyltransferase: argF (F5I99_04625).
2) L-Citrulline + L-Aspartate => N-(L-Arginino)succinate. ATP + L-Citrulline + L-Aspartate <=> AMP + Diphosphate + N-(L-Arginino)succinate (R01954, EC 6.3.4.5). Catalysed by argininosuccinate synthase: F5I99_04650.
3) N-(L-Arginino)succinate => L-Arginine + Fumarate. N-(L-Arginino)succinate <=> Fumarate + L-Arginine (R01086, EC 4.3.2.1). Catalysed by argininosuccinate lyase: argH (F5I99_00995).

## Reaction sequence 3 (genes listed for only part of it)
1) Ammonia => L-Glutamine. ATP + L-Glutamate + Ammonia <=> ADP + Orthophosphate + L-Glutamine (R00253, EC 6.3.1.2). Catalysed by glutamine synthetase: F5I99_00540, F5I99_00550, F5I99_02390, F5I99_08180, glnT (F5I99_14250).
2) L-Glutamine => Carbamoyl phosphate. 2 ATP + L-Glutamine + HCO3- + H2O <=> 2 ADP + Orthophosphate + L-Glutamate + Carbamoyl phosphate (R00575, EC 6.3.5.5). Catalysed by carbamoyl-phosphate synthase large subunit: carB (F5I99_02730); carbamoyl-phosphate synthase small subunit: carA (F5I99_02725).
3) Carbamoyl phosphate => L-Citrulline. Reaction R01398 (argF), as in step 1 of reaction sequence 2.
4) L-Citrulline => N-(L-Arginino)succinate. Reaction R01954 (F5I99_04650), as in step 2 of reaction sequence 2.
5) N-(L-Arginino)succinate => L-Arginine. Reaction R01086 (argH), as in step 3 of reaction sequence 2.
6) L-Arginine => CO2 + Ammonia. Reaction R13308. No gene is listed for this step.

## Further reactions
* N-Acetyl-L-citrulline => L-Citrulline. N-Acetyl-L-citrulline + H2O <=> Acetate + L-Citrulline (R09107, EC 3.5.1.16). Catalysed by acetylornithine deacetylase: F5I99_12570.
* L-Glutamate <=> Ammonia. L-Glutamate + NAD+ + H2O <=> 2-Oxoglutarate + Ammonia + NADH + H+ (R00243, EC 1.4.1.2). Catalysed by glutamate dehydrogenase: F5I99_06615.
* L-Glutamate <=> Ammonia. L-Glutamate + NADP+ + H2O <=> 2-Oxoglutarate + Ammonia + NADPH + H+ (R00248, EC 1.4.1.4). Catalysed by glutamate dehydrogenase (NADP+): F5I99_10765.
* L-Glutamine => Ammonia. L-Glutamine + H2O <=> L-Glutamate + Ammonia (R00256, EC 3.5.1.2, 6.3.5.5). Catalysed by glutaminase: F5I99_17590; carbamoyl-phosphate synthase large subunit: carB; carbamoyl-phosphate synthase small subunit: carA.
* Urea => Ammonia + HCO3-. Urea + 2 H2O <=> HCO3- + 2 Ammonia (R13420, EC 3.5.1.5). Catalysed by urease subunit alpha: ureC (F5I99_16775); urease subunit beta: F5I99_16770; urease subunit gamma: ureA (F5I99_16765).
* 2-Oxoglutarate => L-Glutamate. L-Alanine + 2-Oxoglutarate <=> Pyruvate + L-Glutamate (R00258, EC 2.6.1.2). Catalysed by alanine-synthesizing transaminase: F5I99_06525.
* 2-Oxoglutarate => L-Glutamate. L-Aspartate + 2-Oxoglutarate <=> Oxaloacetate + L-Glutamate (R00355, EC 2.6.1.1). Catalysed by aspartate aminotransferase: F5I99_07165.

This pathway is Arginine biosynthesis - Nitrincola iocasae.
KEGG pathway nik00220
Class: Metabolism > Amino acid metabolism

## Modules complete in this genome
* Ornithine biosynthesis, glutamate => ornithine (M00028)
* Arginine biosynthesis, ornithine => arginine (M00844)
